EMBL GEMs Desulfotomaculum reducens MI 1: Fructose and mannose metabolism
Organism: Desulfotomaculum reducens MI 1
3 reactions and 3 genes.
The model file names no subsystems; reactions are grouped by the subsystem or pathway that their identifiers have in BiGG, VMH, KEGG or MetaCyc, so a group may be only a fragment of its pathway.

1. D Fructose 1 phosphate D glyceraldehyde 3 phosphate lyase (FBA2), EC 4.1.2.13
   D-Fructose 1-phosphate ⇌ Dihydroxyacetone phosphate + D-Glyceraldehyde  (cytosol)
   Genes: WP_011879466.1

2. Mannose 1 phosphate guanylyltransferase (MAN1PT), EC 2.7.7.13
   GTP + H+ + D-Mannose 1-phosphate → GDP-D-mannose + Diphosphate  (cytosol)
   Genes: WP_041274615.1

3. D sorbitol dehydrogenase  D fructose producing (SBTD_D2), EC 1.1.1.15
   NAD+ + D-Sorbitol → D-Fructose + H+ + NADH  (cytosol)
   Genes: WP_011879541.1

Genes: WP_011879466.1, WP_041274615.1, WP_011879541.1